Urea degradation in Paraburkholderia phymatum STM815

Class: Nitrogen metabolism. Proteins placed by automatic annotation (unreviewed entries).

Sub-pathway: CO(2) and NH(3) from urea (urease route)
Step 1 of 1: urease (EC 3.5.1.5). Genes: ureC (Bphy_2260, B2JF67)
  urea + 2 H2O + H(+) = hydrogencarbonate + 2 NH4(+) [RHEA:20557]
